Chorismate biosynthesis in Nitratireductor arenosus

Class: Metabolic intermediate biosynthesis. Proteins placed by automatic annotation (unreviewed entries).

Sub-pathway: chorismate from D-erythrose 4-phosphate and phosphoenolpyruvate
Step 2 of 7: 3-dehydroquinate synthase (EC 4.2.3.4). Genes: aroB (GN330_02670, A0A844QAF8)
  7-phospho-2-dehydro-3-deoxy-D-arabino-heptonate = 3-dehydroquinate + phosphate [RHEA:21968]
Step 3 of 7: 3-dehydroquinate dehydratase (EC 4.2.1.10). Genes: aroQ (GN330_17535, A0A844QKD7)
  3-dehydroquinate = 3-dehydroshikimate + H2O [RHEA:21096]
Step 4 of 7: shikimate dehydrogenase (NADP(+)) (EC 1.1.1.25). Genes: aroE (GN330_05195, A0A844QF82)
  shikimate + NADP(+) = 3-dehydroshikimate + NADPH + H(+) [RHEA:17737]
Step 5 of 7: shikimate kinase (EC 2.7.1.71). Genes: aroK (GN330_02675, A0A844QDG3), aroK (GN330_17920, A0A844QMF1)
  shikimate + ATP = 3-phosphoshikimate + ADP + H(+) [RHEA:13121]
Step 6 of 7: 3-phosphoshikimate 1-carboxyvinyltransferase (EC 2.5.1.19). Genes: aroA (GN330_05670, A0A844QDM4), aroA (GN330_11505, A0A844QIW8)
  3-phosphoshikimate + phosphoenolpyruvate = 5-O-(1-carboxyvinyl)-3-phosphoshikimate + phosphate [RHEA:21256]
Step 7 of 7: chorismate synthase (EC 4.2.3.5). Genes: aroC (GN330_16150, A0A844QLF1)
  5-O-(1-carboxyvinyl)-3-phosphoshikimate = chorismate + phosphate [RHEA:21020]
